molybdenum cofactor biosynthesis in Paraburkholderia fungorum
Subsystem of Paraburkholderia_fungorum_MAG_06_testmultiplegenomes (TheMEMOLab/SalmonMicrobialGenomeAtlas_SMGA), a genome-scale metabolic model of Paraburkholderia fungorum. It holds 5 reactions and 5 genes.
The model file names no subsystems; reactions are grouped by the subsystem or pathway that their identifiers have in BiGG, VMH, KEGG or MetaCyc, so a group may be only a fragment of its pathway.

1. ATP molybdopterin adenylyltransferase, EC 2.7.7.75
   ATP + M02488 <-> Diphosphate + 5'-O-{[({[(5aR,8R,9aR)-2-amino-4-oxo-6-sulfanyl-7-sulfido-3,5,5a,8,9a,10-hexahydro-4H-pyrano[3,2-g]pteridin-8-yl]methoxy}phosphinato)oxy]phosphinato}adenosine  (cytosol)
   Genes: Paraburkholderia_fungorum_MAG_06__testmultiplegenomes.RAST.CDS.1671

2. adenylyl molybdopterin molybdate molybdate transferase AMP forming, EC 2.10.1.1
   H+ + 5'-O-{[({[(5aR,8R,9aR)-2-amino-4-oxo-6-sulfanyl-7-sulfido-3,5,5a,8,9a,10-hexahydro-4H-pyrano[3,2-g]pteridin-8-yl]methoxy}phosphinato)oxy]phosphinato}adenosine + Molybdate -> H2O + AMP + Mo-molybdopterin  (cytosol)
   Genes: Paraburkholderia_fungorum_MAG_06__testmultiplegenomes.RAST.CDS.1626

3. adenylyltransferase and sulfurtransferase MOCS3, EC 2.7.7.80
   Diphosphate + Carboxyadenylated-MPT-synthases -> ATP + cpd27484  (cytosol)
   Genes: Paraburkholderia_fungorum_MAG_06__testmultiplegenomes.RAST.CDS.880

4. R_rxn45425, EC 4.1.99.22
   S-Adenosyl-L-methionine + GTP + A(H2) <-> H+ + L-Methionine + 5'-Deoxyadenosine + an oxidized electron carrier + (8S)-3',8-cyclo-7,8-dihydroguanosine 5'-triphosphate  (cytosol)
   Genes: Paraburkholderia_fungorum_MAG_06__testmultiplegenomes.RAST.CDS.1624

5. R_rxn45996, EC 4.6.1.17
   H2O + (8S)-3',8-cyclo-7,8-dihydroguanosine 5'-triphosphate <-> Diphosphate + 8-amino-2,12,12-trihydroxy-4,4a,5a,6,9,10,11,11a,12,12a-decahydro-[1,3,2]dioxaphosphinino[4',5':5,6]pyrano[3,2-g]pteridine 2-oxide  (cytosol)
   Genes: Paraburkholderia_fungorum_MAG_06__testmultiplegenomes.RAST.CDS.1479

Genes: Paraburkholderia_fungorum_MAG_06__testmultiplegenomes.RAST.CDS.1671, Paraburkholderia_fungorum_MAG_06__testmultiplegenomes.RAST.CDS.1626, Paraburkholderia_fungorum_MAG_06__testmultiplegenomes.RAST.CDS.880, Paraburkholderia_fungorum_MAG_06__testmultiplegenomes.RAST.CDS.1624, Paraburkholderia_fungorum_MAG_06__testmultiplegenomes.RAST.CDS.1479